NAD(+) biosynthesis in Thioalkalivibrio nitratireducens DSM 14787

Class: Cofactor biosynthesis. Proteins placed by automatic annotation (unreviewed entries).

Sub-pathway: iminoaspartate from L-aspartate (oxidase route)
Step 1 of 1: L-aspartate oxidase (EC 1.4.3.16). Genes: nadB [H] (TVNIR_0818, L0DU12)
  L-aspartate + O2 = iminosuccinate + H2O2 [RHEA:25876]

Sub-pathway: nicotinate D-ribonucleotide from nicotinate
Step 1 of 1: nicotinate phosphoribosyltransferase (EC 6.3.4.21). Genes: pncB2 [H] (TVNIR_1186, L0DWY7)
  5-phospho-alpha-D-ribose 1-diphosphate + nicotinate + ATP + H2O = nicotinate beta-D-ribonucleotide + ADP + phosphate + diphosphate [RHEA:36163]

Sub-pathway: deamido-NAD(+) from nicotinate D-ribonucleotide
Step 1 of 1: nicotinate-nucleotide adenylyltransferase (EC 2.7.7.18). Genes: nadD [H] (TVNIR_2520, L0DYN5)
  nicotinate beta-D-ribonucleotide + ATP + H(+) = deamido-NAD(+) + diphosphate [RHEA:22860]

Sub-pathway: NAD(+) from deamido-NAD(+) (L-Gln route)
Step 1 of 1: NAD(+) synthase (glutamine-hydrolyzing) (EC 6.3.5.1). Genes: nadE [H] (TVNIR_2486, L0DWZ5)
  deamido-NAD(+) + L-glutamine + ATP + H2O = L-glutamate + AMP + diphosphate + NAD(+) + H(+) [RHEA:24384]

Sub-pathway: quinolinate from iminoaspartate
Step 1 of 1: quinolinate synthase (EC 2.5.1.72). Genes: nadA [H] (TVNIR_0543, L0DTC5)
  iminosuccinate + dihydroxyacetone phosphate = quinolinate + phosphate + 2 H2O + H(+) [RHEA:25888]

Not placed at a step:
Other members. Genes: nadC [H] (TVNIR_2339, L0DYA2)
